# Pinene, camphor and geraniol degradation - Frigoribacterium sp. NBH87
KEGG pathway frn00907
Organism: Frigoribacterium sp. NBH87 (Prokaryotes > Bacteria > Actinomycetota > Frigoribacterium)
Derived from the reference map by orthology, which does not show that the pathway is active here.
Class: Metabolism > Metabolism of terpenoids and polyketides

[Reactions]
* 7-Methyl-3-oxo-6-octenoyl-CoA => 5-Methylhex-4-enoyl-CoA. 7-Methyl-3-oxo-6-octenoyl-CoA + CoA <=> 5-Methylhex-4-enoyl-CoA + Acetyl-CoA (R08091, EC 2.3.1.16). Catalysed by acetyl-CoA acyltransferase: F1C15_01400.
* 3-Hydroxy-5-methylhex-4-enoyl-CoA => 5-Methyl-3-oxo-4-hexenoyl-CoA. 3-Hydroxy-5-methylhex-4-enoyl-CoA + NAD+ <=> 5-Methyl-3-oxo-4-hexenoyl-CoA + NADH + H+ (R08094, EC 1.1.1.35). Catalysed by 3-hydroxyacyl-CoA dehydrogenase: F1C15_08210.
* 5-Methyl-3-oxo-4-hexenoyl-CoA => 3-Methylcrotonyl-CoA. 5-Methyl-3-oxo-4-hexenoyl-CoA + CoA <=> 3-Methylcrotonyl-CoA + Acetyl-CoA (R08095, EC 2.3.1.16). Catalysed by acetyl-CoA acyltransferase: F1C15_01400.
